Pathway: Biotin metabolism - Brevibacterium spongiae
KEGG pathway bspo00780
Organism: Brevibacterium spongiae (Prokaryotes > Bacteria > Actinomycetota > Brevibacterium)
Derived from the reference map by orthology, which does not show that the pathway is active here.
Class: Metabolism > Metabolism of cofactors and vitamins

Biotin (vitamin H or vitamin B7) is the essential cofactor of biotin-dependent carboxylases, such as pyruvate carboxylase and acetyl-CoA carboxylase. Mammals cannot synthesize biotin, while in bacteria, fungi, and plants it is synthesized from pimelate thioester through different pathways. In E. coli and many organisms, pimelate thioester is derived from malonyl-ACP. The pathway starts with the methylation to malonyl-ACP methyl ester, followed by the fatty acid chain elongation cycle to form pimeloyl-ACP methyl ester, which is then demethylated to form pimeloyl-ACP. Pimeloyl-ACP is converted to biotin through the final four steps in the biotin bicyclic ring assembly, which are conserved among biotin-producing organisms. In B. subtilis, biotin is derived from pimeloyl-ACP formed by oxidative cleavage of long-chain acyl-ACPs. Some bacteria synthesize biotin from pimeloyl-CoA derived from pimelate. Biotin is covalently attached to biotin-dependent carboxylase by biotin protein ligase, also known as holocarboxylase synthase in mammals, to form an active holocarboxylase. After degradation of the biotinylated carboxylase into biocytin, it is further degraded by biotinidase to release free biotin, which is recycled in holocarboxylase synthesis. Biotin is catabolized by beta-oxidation of the valeric acid side chain or oxidation of sulfur in the heterocyclic ring.

## Reactions
* Malonyl-[acp] methyl ester => 3-Ketoglutaryl-[acp] methyl ester. Malonyl-[acp] methyl ester + Malonyl-[acyl-carrier protein] <=> 3-Ketoglutaryl-[acp] methyl ester + CO2 + Acyl-carrier protein (R10115, EC 2.3.1.179). Catalysed by 3-oxoacyl-[acyl-carrier-protein] synthase II: L1F31_00535, L1F31_08955.
* 3-Ketoglutaryl-[acp] methyl ester => 3-Hydroxyglutaryl-[acp] methyl ester. 3-Ketoglutaryl-[acp] methyl ester + NADPH + H+ <=> 3-Hydroxyglutaryl-[acp] methyl ester + NADP+ (R10116, EC 1.1.1.100). Catalysed by 3-oxoacyl-[acyl-carrier protein] reductase: L1F31_01065, fabG (L1F31_02455), L1F31_09645, L1F31_09765, L1F31_11055, L1F31_16200, L1F31_17225.
* Glutaryl-[acp] methyl ester => 3-Ketopimeloyl-[acp] methyl ester. Glutaryl-[acp] methyl ester + Malonyl-[acyl-carrier protein] <=> 3-Ketopimeloyl-[acp] methyl ester + CO2 + Acyl-carrier protein (R10119, EC 2.3.1.179). Catalysed by 3-oxoacyl-[acyl-carrier-protein] synthase II: L1F31_00535, L1F31_08955.
* 3-Ketopimeloyl-[acp] methyl ester => 3-Hydroxypimeloyl-[acp] methyl ester. 3-Ketopimeloyl-[acp] methyl ester + NADPH + H+ <=> 3-Hydroxypimeloyl-[acp] methyl ester + NADP+ (R10120, EC 1.1.1.100). Catalysed by 3-oxoacyl-[acyl-carrier protein] reductase: L1F31_01065, fabG, L1F31_09645, L1F31_09765, L1F31_11055, L1F31_16200, L1F31_17225.
* Dethiobiotin => Biotin. Dethiobiotin + Sulfur donor + 2 S-Adenosyl-L-methionine + 2 e- + 2 H+ <=> Biotin + 2 L-Methionine + 2 5'-Deoxyadenosine (R01078, EC 2.8.1.6). Catalysed by biotin synthase: bioB (L1F31_09055).
* Biotin => Biotinyl-5'-AMP. ATP + Biotin <=> Diphosphate + Biotinyl-5'-AMP (R01074, EC 6.3.4.15). Catalysed by BirA family transcriptional regulator, biotin operon repressor / biotin---[acetyl-CoA-carboxylase] ligase: L1F31_07060.
* Biotinyl-5'-AMP => Holo-[carboxylase]. Biotinyl-5'-AMP + Apo-[carboxylase] <=> AMP + Holo-[carboxylase] (R05145, EC 6.3.4.15). Catalysed by BirA family transcriptional regulator, biotin operon repressor / biotin---[acetyl-CoA-carboxylase] ligase: L1F31_07060.

## Compounds on the reference map, across all species
L-Lysine; Urea; Biotin; 7,8-Diaminononanoate; Pimeloyl-CoA; 8-Amino-7-oxononanoate; Malonyl-[acyl-carrier protein]; Biotinyl-CoA; Dethiobiotin; Pimelate; Biocytin; Biotinyl-5'-AMP; Holo-[carboxylase]; Malonyl-[acp] methyl ester; Pimeloyl-[acyl-carrier protein]; Pimeloyl-[acyl-carrier protein] methyl ester; 3-Ketoglutaryl-[acp] methyl ester; 3-Hydroxyglutaryl-[acp] methyl ester; Enoylglutaryl-[acp] methyl ester; Glutaryl-[acp] methyl ester; 3-Ketopimeloyl-[acp] methyl ester; 3-Hydroxypimeloyl-[acp] methyl ester; Enoylpimeloyl-[acp] methyl ester; Bisnorbiotin; Tetranorbiotin; Biotin sulfoxide; Biotin sulfone; Long-chain acyl-[acyl-carrier protein]; 8-Amino-7-(carboxyamino)nonanoate

## Related pathways
* Fatty acid biosynthesis; Lysine degradation
